Organism: Dyadobacter soli. Proteins placed by automatic annotation (unreviewed entries).

Member: gamma-glutamyltransferase (EC 2.3.2.2); glutathione gamma-glutamate hydrolase (EC 3.4.19.13). Genes: SAMN04487996_101109 (A0A1G6V1D5)
  an N-terminal (5-L-glutamyl)-[peptide] + an alpha-amino acid = 5-L-glutamyl amino acid + an N-terminal L-alpha-aminoacyl-[peptide] [RHEA:23904]
  glutathione + H2O = L-cysteinylglycine + L-glutamate [RHEA:28807]
  an S-substituted glutathione + H2O = an S-substituted L-cysteinylglycine + L-glutamate [RHEA:59468]
Member: glutathione gamma-glutamate hydrolase (EC 3.4.19.13); gamma-glutamyltransferase (EC 2.3.2.2). Genes: SAMN04487996_11493 (A0A1G7QPX8)
  glutathione + H2O = L-cysteinylglycine + L-glutamate [RHEA:28807]
  an S-substituted glutathione + H2O = an S-substituted L-cysteinylglycine + L-glutamate [RHEA:59468]
  an N-terminal (5-L-glutamyl)-[peptide] + an alpha-amino acid = 5-L-glutamyl amino acid + an N-terminal L-alpha-aminoacyl-[peptide] [RHEA:23904]

Pathway: glutathione metabolism (sulfur metabolism) in Dyadobacter soli.
